Organism: Microsporum canis CBS 113480. Proteins placed by automatic annotation (unreviewed entries).

Other members. Genes: MCYG_03783 (C5FJV3)

Pathway: S-adenosyl-L-methionine biosynthesis (amino-acid biosynthesis) in Microsporum canis CBS 113480.
